# Lipid metabolism > phytosterol biosynthesis > phytosterol glycosylation

Organism: Durio zibethinus
Source: MapMan bin assignment (PLAZA 5.0)

Lipid metabolism > phytosterol biosynthesis > phytosterol glycosylation > UDP-glucose:sterol glucosyltransferase (4):
- Duzib177G0885
- Duzib133G0327
- Duzib177G0051
- Duzib138G1432

Identifier: 5.5.3
Parent bin: Lipid metabolism > phytosterol biosynthesis
Child terms with annotated genes: Lipid metabolism > phytosterol biosynthesis > phytosterol glycosylation > UDP-glucose:sterol glucosyltransferase (4)
